Ethylene biosynthesis and signaling

Organism: Oryza minuta
Source: Plant Reactome R-OMI-5225808

Inferred computationally, by protein orthology, from the curated rice pathway; names of forms and residue numbers follow that pathway's proteins.

Part of: Hormone signaling, transport, and metabolism
Child pathways:
- Ethylene biosynthesis from methionine
- Ethylene mediated signaling

Genes (sub-pathways included) (19): MiLcomp136924_c0_seq3, MiLcomp140594_c1_seq1, MiLcomp140594_c1_seq10, MiLcomp140594_c1_seq11, MiLcomp140594_c1_seq12, MiLcomp140594_c1_seq13, MiLcomp140594_c1_seq14, MiLcomp140594_c1_seq15, MiLcomp140594_c1_seq16, MiLcomp140594_c1_seq2, MiLcomp140594_c1_seq3, MiLcomp140594_c1_seq4, MiLcomp140594_c1_seq5, MiLcomp140594_c1_seq6, MiLcomp140594_c1_seq7, MiLcomp140594_c1_seq8, MiLcomp140594_c1_seq9, MiLcomp142593_c0_seq1, MiLcomp143507_c0_seq1